# Protein modification > glycosylation > O-linked glycosylation > hydroxyproline O-linked glycosylation > hydroxyproline-O-galactosyltransferase (HPGT)

Organism: Quercus lobata
Source: MapMan bin assignment (PLAZA 5.0)

Genes assigned to this bin (3):
- LOC115974912 (hydroxyproline O-galactosyltransferase HPGT3-like)
- QL02p031723
- QL09p011216

Identifier: 18.1.2.1.2
Parent bin: Protein modification > glycosylation > O-linked glycosylation > hydroxyproline O-linked glycosylation
